L-histidine biosynthesis in Chitinophaga agrisoli

Class: Amino-acid biosynthesis. Proteins placed by automatic annotation (unreviewed entries).

Sub-pathway: L-histidine from 5-phospho-alpha-D-ribose 1-diphosphate
Step 1 of 9: ATP phosphoribosyltransferase (EC 2.4.2.17). Genes: hisG (F0L74_17995, A0A5B2VT22)
  1-(5-phospho-beta-D-ribosyl)-ATP + diphosphate = 5-phospho-alpha-D-ribose 1-diphosphate + ATP [RHEA:18473]
Step 3 of 9: phosphoribosyl-AMP cyclohydrolase (EC 3.5.4.19); phosphoribosyl-ATP diphosphatase (EC 3.6.1.31). Genes: hisI (F0L74_18065, A0A5B2VTX9)
  1-(5-phospho-beta-D-ribosyl)-5'-AMP + H2O = 1-(5-phospho-beta-D-ribosyl)-5-[(5-phospho-beta-D-ribosylamino)methylideneamino]imidazole-4-carboxamide [RHEA:20049]
  1-(5-phospho-beta-D-ribosyl)-ATP + H2O = 1-(5-phospho-beta-D-ribosyl)-5'-AMP + diphosphate + H(+) [RHEA:22828]
Step 4 of 9: 1-(5-phosphoribosyl)-5-[(5-phosphoribosylamino)methylideneamino]imidazole-4-carboxamide isomerase (EC 5.3.1.16). Genes: hisA (F0L74_18055, A0A5B2VSY8)
  1-(5-phospho-beta-D-ribosyl)-5-[(5-phospho-beta-D-ribosylamino)methylideneamino]imidazole-4-carboxamide = 5-[(5-phospho-1-deoxy-D-ribulos-1-ylimino)methylamino]-1-(5-phospho-beta-D-ribosyl)imidazole-4-carboxamide [RHEA:15469]
Step 5 of 9: imidazole glycerol-phosphate synthase (EC 4.3.2.10). Genes: hisF (F0L74_18060, A0A5B2VRD7)
  5-[(5-phospho-1-deoxy-D-ribulos-1-ylimino)methylamino]-1-(5-phospho-beta-D-ribosyl)imidazole-4-carboxamide + L-glutamine = D-erythro-1-(imidazol-4-yl)glycerol 3-phosphate + 5-amino-1-(5-phospho-beta-D-ribosyl)imidazole-4-carboxamide + L-glutamate + H(+) [RHEA:24793]
Step 5 of 9: imidazole glycerol-phosphate synthase (EC 4.3.2.10); glutaminase (EC 3.5.1.2). Genes: hisH (F0L74_18050, A0A5B2VUM1)
  5-[(5-phospho-1-deoxy-D-ribulos-1-ylimino)methylamino]-1-(5-phospho-beta-D-ribosyl)imidazole-4-carboxamide + L-glutamine = D-erythro-1-(imidazol-4-yl)glycerol 3-phosphate + 5-amino-1-(5-phospho-beta-D-ribosyl)imidazole-4-carboxamide + L-glutamate + H(+) [RHEA:24793]
  L-glutamine + H2O = L-glutamate + NH4(+) [RHEA:15889]
Step 6 of 9: imidazoleglycerol-phosphate dehydratase (EC 4.2.1.19); histidinol-phosphatase (EC 3.1.3.15). Genes: hisB (F0L74_18010, A0A5B2VRC7)
  D-erythro-1-(imidazol-4-yl)glycerol 3-phosphate = 3-(imidazol-4-yl)-2-oxopropyl phosphate + H2O [RHEA:11040]
  L-histidinol phosphate + H2O = L-histidinol + phosphate [RHEA:14465]
Step 7 of 9: histidinol-phosphate transaminase (EC 2.6.1.9). Genes: hisC (F0L74_18005, A0A5B2VSX6)
  L-histidinol phosphate + 2-oxoglutarate = 3-(imidazol-4-yl)-2-oxopropyl phosphate + L-glutamate [RHEA:23744]
Step 9 of 9: histidinol dehydrogenase (EC 1.1.1.23). Genes: hisD (F0L74_18000, A0A5B2VUL0)
  L-histidinol + 2 NAD(+) + H2O = L-histidine + 2 NADH + 3 H(+) [RHEA:20641]
